RNA biosynthesis > DNA-dependent RNA polymerase (Pol) complexes > Pol III catalytic components
Oropetium thomaeum, MapMan bin assignment (PLAZA 5.0)

Identifier: 15.1.3
Parent bin: RNA biosynthesis > DNA-dependent RNA polymerase (Pol) complexes
Child terms with annotated genes: RNA biosynthesis > DNA-dependent RNA polymerase (Pol) complexes > Pol III catalytic components > subunit 1 (1); RNA biosynthesis > DNA-dependent RNA polymerase (Pol) complexes > Pol III catalytic components > subunit 2 (1)

RNA biosynthesis > DNA-dependent RNA polymerase (Pol) complexes > Pol III catalytic components > subunit 1 (1):
Ot_Chr6_g11972

RNA biosynthesis > DNA-dependent RNA polymerase (Pol) complexes > Pol III catalytic components > subunit 2 (1):
Ot_Chr6_g02085
